A KEGG organism pathway
Organism: Methanocella arvoryzae (Prokaryotes > Archaea > Methanobacteriota > Methanocella)
Genes are placed on KEGG's reference pathway by orthology. The organism may not use every step.

Genes:
* trpE (RCIX797): anthranilate synthase, component I [K01657; EC 4.1.3.27]
* RRC1: putative phenazine biosynthesis protein (PhzC/PhzF family) [K06998; EC 5.3.3.17]
* LRC377: putative ABC-type peptide transport system,periplasmic component [K02035]
* LRC378: putative ABC-type peptide transport system,permease component 1 [K02033]
* LRC379: putative ABC-type peptide transport system,permease component 2 [K02034]
* LRC380: putative ABC-type peptide transport system,ATPase component 1 [K02031]
* LRC381: putative ABC-type peptide transport system,ATPase component 2 [K02032]
* secY (RCIX2569): protein translocase, subunit Y [K03076]
* ftsY (RCIX1038): putative signal recognition particle [K03110]
* srp54 (RCIX2337): signal recognition particle [K03106; EC 3.6.5.4]

Name of this pathway: Quorum sensing - Methanocella arvoryzae
KEGG pathway rci02024
Class: Cellular Processes > Cellular community - prokaryotes

Quorum sensing (QS) is a regulatory system that allows bacteria to share information about cell density and adjust gene expression accordingly. All QS bacteria produce and release chemical signal molecules called autoinducers (AIs) that increase in concentration as a function of cell density. The most commonly studied AIs belong to one of the following three categories: acylated homoserine lactones, also referred to as AI-1, used by Gram-negative bacteria; peptide signals, used by Gram-positive bacteria; and AI-2, used by both Gram-negative and Gram-positive bacteria. QS can be divided into at least 4 steps: production of AIs by the bacterial cell; release of AIs, either actively or passively, into the surrounding environment; recognition of AIs by specific receptors; and leading to changes in gene regulation once they exceed a threshold concentration. The processes controlled by QS include virulence, competence, conjugation, antibiotic production, motility, sporulation, and biofilm formation.
